L-arginine biosynthesis III (via N-acetyl-L-citrulline) in Corynebacterium pseudopelargi
Subsystem of Corynebacterium-Pseudopelargi (paromita98/RECONSTRUCTION-OF-GENOME-SCALE-METABOLIC-MODEL), a genome-scale metabolic model of Corynebacterium pseudopelargi. It holds 11 reactions and 8 genes.

1. hydrogen-carbonate:L-glutamine amido-ligase (ADP-forming, carbamate-phosphorylating) (rxn00414_c0), EC 6.3.5.5, 2.7.2.9
   H2O + 2 ATP + L-Glutamine + H2CO3 -> Phosphate + 2 H+ + 2 ADP + L-Glutamate + Carbamoylphosphate  (cytosol)
   Genes: NZ_CP033898_1_1112052_1113173 and NZ_CP033898_1_1113228_1116551

2. Acetyl-CoA:L-glutamate N-acetyltransferase (rxn00192_c0), EC 2.3.1.1
   L-Glutamate + Acetyl-CoA -> H+ + CoA + N-Acetyl-L-glutamate  (cytosol)
   Genes: NZ_CP033898_1_1316607_1315453

3. ATP:N-acetyl-L-glutamate 5-phosphotransferase (rxn01917_c0), EC 2.7.2.8
   ATP + N-Acetyl-L-glutamate <-> ADP + n-acetylglutamyl-phosphate  (cytosol)
   Genes: NZ_CP033898_1_1315352_1314510

4. N-acetyl-L-glutamate-5-semialdehyde:NADP+ 5-oxidoreductase (phosphrylating) (rxn02465_c0), EC 1.2.1.38
   Phosphate + NADP + 2-Acetamido-5-oxopentanoate <-> H+ + NADPH + n-acetylglutamyl-phosphate  (cytosol)
   Genes: NZ_CP033898_1_1317724_1316690

5. N2-Acetyl-L-ornithine:2-oxoglutarate aminotransferase (rxn01637_c0), EC 2.6.1.11, 2.6.1.69
   2-Oxoglutarate + N-Acetylornithine <-> L-Glutamate + 2-Acetamido-5-oxopentanoate  (cytosol)
   Genes: NZ_CP033898_1_1314435_1313278

6. carbamoyl-phosphate:N2-acetyl-L-ornithine carbamoyltransferase (rxn05012_c0), EC 2.1.3.9
   Carbamoylphosphate + N-Acetylornithine -> Phosphate + H+ + N-Acetyl-L-citrulline  (cytosol)

7. N-acetyl-L-citrulline amidohydrolase (rxn15972_c0), EC 3.5.1.16
   H2O + N-Acetyl-L-citrulline <-> Citrulline + Acetate  (cytosol)

8. N2-Acetyl-L-ornithine amidohydrolase (rxn00469_c0), EC 3.5.1.16
   H2O + N-Acetylornithine <-> Acetate + Ornithine  (cytosol)

9. L-Citrulline:L-aspartate ligase (AMP-forming) (rxn01434_c0), EC 6.3.4.5
   ATP + Citrulline + L-Aspartate -> PPi + 2 H+ + AMP + L-Argininosuccinate  (cytosol)
   Genes: NZ_CP033898_1_1311504_1310320

10. 2-(Nomega-L-arginino)succinate arginine-lyase (fumarate-forming) (rxn00802_c0), EC 4.3.2.1
   L-Argininosuccinate <-> Fumarate + L-Arginine  (cytosol)
   Genes: NZ_CP033898_1_1310298_1308883

11. rxn07456 (rxn07456_c0), EC 6.3.5.5, 2.7.2.9
   NH3 + 2 ATP + H2CO3 -> Phosphate + 2 H+ + 2 ADP + Carbamoylphosphate  (cytosol)
   Genes: NZ_CP033898_1_1112052_1113173 and NZ_CP033898_1_1113228_1116551

Genes: NZ_CP033898_1_1316607_1315453, NZ_CP033898_1_1112052_1113173, NZ_CP033898_1_1113228_1116551, NZ_CP033898_1_1310298_1308883, NZ_CP033898_1_1311504_1310320, NZ_CP033898_1_1314435_1313278, NZ_CP033898_1_1315352_1314510, NZ_CP033898_1_1317724_1316690